Tricarboxylic acid cycle in Aerococcus christensenii

Class: Carbohydrate metabolism. Proteins placed by automatic annotation (unreviewed entries).

Sub-pathway: (S)-malate from fumarate
Step 1 of 1: fumarate hydratase (EC 4.2.1.2). Genes: fumC (CYJ27_00355, A0A2I1K8G3)
  (S)-malate = fumarate + H2O [RHEA:12460]
